Organism: Idiomarina fontislapidosi. Proteins placed by automatic annotation (unreviewed entries).

Sub-pathway: protoheme from protoporphyrin-IX
Step 1 of 1: protoporphyrin ferrochelatase (EC 4.98.1.1); coproporphyrin ferrochelatase (EC 4.99.1.9). Genes: hemH (CWE25_05105, A0A432Y874)
  heme b + 2 H(+) = protoporphyrin IX + Fe(2+) [RHEA:22584]
  Fe-coproporphyrin III + 2 H(+) = coproporphyrin III + Fe(2+) [RHEA:49572]

Not placed at a step:
Other members. Genes: CWE25_10280 (A0A432XSG3)

Pathway: protoheme biosynthesis (porphyrin-containing compound metabolism) in Idiomarina fontislapidosi.
